One subsystem of AGORA2 Brevibacterium casei S18, a genome-scale metabolic model of Brevibacterium casei S18, version 2.01: 10 reactions and 6 genes.

1. Cobinamide adenyltransferase, EC 2.5.1.17
   ATP + Cobinamide + H+ ⇌ Adenosyl cobinamide + triphosphate(5-)  (cytosol)

2. Adenosyl cobinamide kinase, EC 2.7.1.156
   Adenosyl cobinamide + ATP → Adenosyl cobinamide phosphate + ADP + H+  (cytosol)

3. Adenosyl cobinamide phosphate guanyltransferase, EC 2.7.1.156
   Adenosyl cobinamide phosphate + GTP + H+ → Adenosine-GDP-cobinamide + Diphosphate  (cytosol)

4. Adenosylcobalamin 5-phosphate synthase, EC 3.1.3.73
   Adenosine-GDP-cobinamide + N1-(alpha-D-ribosyl)-5,6-dimethylbenzimidazole → Adenosylcobalamin + GMP + H+  (cytosol)

5. alpha-ribazole 5-phosphate phosphatase, EC 3.1.3.-
   N1-(5-Phospho-alpha-D-ribosyl)-5,6-dimethylbenzimidazole + H2O → phosphate + N1-(alpha-D-ribosyl)-5,6-dimethylbenzimidazole  (cytosol)

6. S adenosyl L methionine uroporphyrinogen III C methyltransferase
   S-Adenosyl-L-methionine + Uroporphyrinogen III ⇌ S-Adenosyl-L-homocysteine + H+ + Precorrin 1  (cytosol)
   Genes: g.25726.CDS.2529 or g.25726.CDS.2282

7. S adenosyl L methionine precorrin 1 C methyltransferase
   S-Adenosyl-L-methionine + Precorrin 1 ⇌ S-Adenosyl-L-homocysteine + dihydrosirohydrochlorin  (cytosol)
   Genes: g.25726.CDS.2529 or g.25726.CDS.2282

8. sirohydrochlorin cobaltochelatase, EC 4.99.1.3
   Co2+ + dihydrosirohydrochlorin → cobalt-precorrin 2 + 3 H+  (cytosol)
   Genes: 1229781.4.peg.2244

9. sirohydrochlorin dehydrogenase (NAD), EC 1.3.1.76, 2.1.1.107
   dihydrosirohydrochlorin + NAD+ → H+ + NADH + sirohydrochlorin  (cytosol)
   Genes: 1229781.4.2244_1_2.peg or 1229781.4.2244_1_2.peg or 1229781.4.2931_2.peg

10. sirohydrochlorin ferrochelatase, EC 2.1.1.107, 1.3.1.76, 4.99.1.4
   Fe2+ + sirohydrochlorin → 3 H+ + Siroheme  (cytosol)
   Genes: g.25726.CDS.2118 or g.25726.CDS.2529

Subsystem: Vitamin B12 metabolism